Vesicle trafficking > Golgi-ER retrograde trafficking > Coat protein I (COPI) coatomer machinery > coat protein complex > cargo adaptor F-subcomplex
Lupinus albus, MapMan bin assignment (PLAZA 5.0)

Identifier: 22.2.1.1.4
Parent bin: Vesicle trafficking > Golgi-ER retrograde trafficking > Coat protein I (COPI) coatomer machinery > coat protein complex
Child terms with annotated genes: Vesicle trafficking > Golgi-ER retrograde trafficking > Coat protein I (COPI) coatomer machinery > coat protein complex > cargo adaptor F-subcomplex > subunit beta (3); Vesicle trafficking > Golgi-ER retrograde trafficking > Coat protein I (COPI) coatomer machinery > coat protein complex > cargo adaptor F-subcomplex > subunit gamma (5); Vesicle trafficking > Golgi-ER retrograde trafficking > Coat protein I (COPI) coatomer machinery > coat protein complex > cargo adaptor F-subcomplex > subunit delta (4); Vesicle trafficking > Golgi-ER retrograde trafficking > Coat protein I (COPI) coatomer machinery > coat protein complex > cargo adaptor F-subcomplex > subunit zeta (4)

Vesicle trafficking > Golgi-ER retrograde trafficking > Coat protein I (COPI) coatomer machinery > coat protein complex > cargo adaptor F-subcomplex > subunit beta (3):
Lalb_Chr01g0011801 Lalb_Chr04g0264691 Lalb_Chr25g0278631

Vesicle trafficking > Golgi-ER retrograde trafficking > Coat protein I (COPI) coatomer machinery > coat protein complex > cargo adaptor F-subcomplex > subunit gamma (5):
- Lalb_Chr03g0025741
- Lalb_Chr01g0002591
- Lalb_Chr08g0246611
- Lalb_Chr19g0138611
- Lalb_Chr00c44g0412621

Vesicle trafficking > Golgi-ER retrograde trafficking > Coat protein I (COPI) coatomer machinery > coat protein complex > cargo adaptor F-subcomplex > subunit delta (4):
Lalb_Chr02g0146241, Lalb_Chr03g0036401, Lalb_Chr06g0166381, Lalb_Chr21g0309131

Vesicle trafficking > Golgi-ER retrograde trafficking > Coat protein I (COPI) coatomer machinery > coat protein complex > cargo adaptor F-subcomplex > subunit zeta (4):
Lalb_Chr01g0013461, Lalb_Chr18g0057711, Lalb_Chr22g0351851, Lalb_Chr25g0280851
